Pathway: Ribosome - Liberibacter crescens
KEGG pathway lcc03010
Organism: Liberibacter crescens (Prokaryotes > Bacteria > Alphaproteobacteria > Liberibacter)
Genes are placed on KEGG's reference pathway by orthology. The organism may not use every step.
Class: Genetic Information Processing > Translation

[Genes]
- B488_13890: small subunit ribosomal RNA [K01977]
- B488_14140: small subunit ribosomal RNA [K01977]
- B488_14320: small subunit ribosomal RNA [K01977]
- B488_13920: large subunit ribosomal RNA [K01980]
- B488_14110: large subunit ribosomal RNA [K01980]
- B488_14290: large subunit ribosomal RNA [K01980]
- B488_13930: 5S ribosomal RNA [K01985]
- B488_14100: 5S ribosomal RNA [K01985]
- B488_14280: 5S ribosomal RNA [K01985]
- B488_01120: SSU ribosomal protein S1p [K02945]
- B488_00400: SSU ribosomal protein S2p (SAe) [K02967]
- B488_04160: SSU ribosomal protein S3p (S3e) [K02982]
- B488_05260: SSU ribosomal protein S4p (S9e) [K02986]
- B488_04270: SSU ribosomal protein S5p (S2e) [K02988]
- B488_03210: SSU ribosomal protein S6p [K02990]
- B488_04060: SSU ribosomal protein S7p (S5e) [K02992]
- B488_04240: SSU ribosomal protein S8p (S15Ae) [K02994]
- B488_09180: SSU ribosomal protein S9p (S16e) [K02996]
- B488_04090: SSU ribosomal protein S10p (S20e) [K02946]
- B488_04330: SSU ribosomal protein S11p (S14e) [K02948]
- B488_04050: SSU ribosomal protein S12p (S23e) [K02950]
- B488_04320: SSU ribosomal protein S13p (S18e) [K02952]
- B488_04230: SSU ribosomal protein S14p (S29e) [K02954]
- B488_00330: SSU ribosomal protein S15p (S13e) [K02956]
- B488_12690: SSU ribosomal protein S16p [K02959]
- B488_04190: SSU ribosomal protein S17p (S11e) [K02961]
- B488_03200: SSU ribosomal protein S18p [K02963]
- B488_04140: SSU ribosomal protein S19p (S15e) [K02965]
- B488_11910: SSU ribosomal protein S20p [K02968]
- B488_01380: SSU ribosomal protein S21p [K02970]
- B488_08470: LSU ribosomal protein L1p (L10Ae) [K02863]
- B488_04130: LSU ribosomal protein L2p (L8e) [K02886]
- B488_04100: LSU ribosomal protein L3p (L3e) [K02906]
- B488_04110: LSU ribosomal protein L4p (L1e) [K02926]
- B488_04220: LSU ribosomal protein L5p (L11e) [K02931]
- B488_04250: LSU ribosomal protein L6p (L9e) [K02933]
- B488_03180: LSU ribosomal protein L9p [K02939]
- B488_08460: LSU ribosomal protein L10p (P0) [K02864]
- B488_08480: LSU ribosomal protein L11p (L12e) [K02867]
- B488_08450: LSU ribosomal protein L7/L12 (P1/P2) [K02935]
- B488_09170: LSU ribosomal protein L13p (L13Ae) [K02871]
- B488_04200: LSU ribosomal protein L14p (L23e) [K02874]
- B488_04290: LSU ribosomal protein L15p (L27Ae) [K02876]
- B488_04170: LSU ribosomal protein L16p (L10e) [K02878]
- B488_04350: LSU ribosomal protein L17p [K02879]
- B488_04260: LSU ribosomal protein L18p (L5e) [K02881]
- B488_12720: LSU ribosomal protein L19p [K02884]
- B488_10650: LSU ribosomal protein L20p [K02887]
- B488_12050: LSU ribosomal protein L21p [K02888]
- B488_04150: LSU ribosomal protein L22p (L17e) [K02890]
- B488_04120: LSU ribosomal protein L23p (L23Ae) [K02892]
- B488_04210: LSU ribosomal protein L24p (L26e) [K02895]
- B488_01710: LSU ribosomal protein L25p [K02897]
- B488_12060: LSU ribosomal protein L27p [K02899]
- B488_11290: LSU ribosomal protein L28p [K02902]
- B488_04180: LSU ribosomal protein L29p (L35e) [K02904]
- B488_04280: LSU ribosomal protein L30p (L7e) [K02907]
- B488_04490: LSU ribosomal protein L31p [K02909]
- B488_02190: LSU ribosomal protein L32p [K02911]
- B488_00800: LSU ribosomal protein L33p [K02913]
- B488_13190: LSU ribosomal protein L34p [K02914]
- B488_10660: LSU ribosomal protein L35p [K02916]
- B488_08650: LSU ribosomal protein L36p [K02919]
